Vitamins and Cofactor Biosynthesis in Mycetocola miduiensis CGMCC 1 11101
Subsystem of EMBL GEMs Mycetocola miduiensis CGMCC 1 11101, a genome-scale metabolic model of Mycetocola miduiensis CGMCC 1 11101. It holds 3 reactions and 3 genes.
The model file names no subsystems; reactions are grouped by the subsystem or pathway that their identifiers have in BiGG, VMH, KEGG or MetaCyc, so a group may be only a fragment of its pathway.

- 2-C-methyl-D-erythritol 2,4-cyclodiphosphate + H+ + Ferredoxin (reduced form 4:2) => 1-hydroxy-2-methyl-2-(E)-butenyl 4-diphosphate + H2O + Ferredoxin (oxidized form 4:2) in the cytosol. 2C-methyl-D-erythritol 2,4 cyclodiphosphate dehydratase, encoded by WP_090710983.1.
- D-4'-Phosphopantothenate + CTP + L-Cysteine => N-((R)-4-Phosphopantothenoyl)-L-cysteine + CDP + H+ + Phosphate in the cytosol. Phosphopantothenate-cysteine ligase (EC 6.3.2.5), encoded by WP_090712958.1.
- 3 Menaquinone 8 + Protoporphyrinogen IX => 3 Menaquinol 8 + Protoporphyrin in the cytosol. Protoporphyrinogen oxidase (anaerobic, menaquinone), encoded by WP_090709622.1.